A KEGG organism pathway
Organism: Oncorhynchus clarkii lewisi (westslope cutthroat trout) (Eukaryotes > Animals > Fishes > other Teleostei)
Derived from the reference map by orthology, which does not show that the pathway is active here.

[Reaction sequence 1]
Step 1: L-Glutamate => 4-Aminobutanoate. L-Glutamate <=> 4-Aminobutanoate + CO2 (R00261, EC 4.1.1.15). Catalysed by glutamate decarboxylase: gad2 (139367107), 139376287, 139380066, gad3 (139386650), 139386831, 139387532, 139406024.
Step 2: 4-Aminobutanoate <=> Succinate semialdehyde. 4-Aminobutanoate + 2-Oxoglutarate <=> Succinate semialdehyde + L-Glutamate (R01648, EC 2.6.1.19). Catalysed by 4-aminobutyrate aminotransferase / (S)-3-amino-2-methylpropionate transaminase: 139421718, abat (139421733), 139424433.
Step 3: Succinate semialdehyde => Succinate. Succinate semialdehyde + NAD+ + H2O <=> Succinate + NADH + H+ (R00713, EC 1.2.1.24). Catalysed by succinate-semialdehyde dehydrogenase: aldh5a1 (139364615).

[Further reactions]
  L-Glutamate <=> Ammonia + 2-Oxoglutarate. L-Glutamate + NAD+ + H2O <=> 2-Oxoglutarate + Ammonia + NADH + H+ (R00243, EC 1.4.1.3). Catalysed by glutamate dehydrogenase (NAD(P)+): 139376616, 139381215, 139410636.
  L-Glutamate <=> Ammonia + 2-Oxoglutarate. L-Glutamate + NADP+ + H2O <=> 2-Oxoglutarate + Ammonia + NADPH + H+ (R00248, EC 1.4.1.3). Catalysed by glutamate dehydrogenase (NAD(P)+): 139376616, 139381215, 139410636.
  L-Glutamate => L-Glutamine. ATP + L-Glutamate + Ammonia <=> ADP + Orthophosphate + L-Glutamine (R00253, EC 6.3.1.2). Catalysed by glutamine synthetase: 139376120, 139386487, 139406740, 139409954, 139410229.
  L-Glutamine => Ammonia + L-Glutamate. L-Glutamine + H2O <=> L-Glutamate + Ammonia (R00256, EC 3.5.1.2, 6.3.5.5). Catalysed by glutaminase: 139368752, 139371448, 139373246, glsl (139382417), 139396777, 139413071, 139413879; carbamoyl-phosphate synthase / aspartate carbamoyltransferase / dihydroorotase: 139407160, 139415164.
  Ammonia => Carbamoyl phosphate. 2 ATP + Ammonia + CO2 + H2O <=> 2 ADP + Orthophosphate + Carbamoyl phosphate (R00149, EC 6.3.4.16). Catalysed by carbamoyl-phosphate synthase (ammonia): cps1 (139401342).
  L-Glutamine => Carbamoyl phosphate. 2 ATP + L-Glutamine + HCO3- + H2O <=> 2 ADP + Orthophosphate + L-Glutamate + Carbamoyl phosphate (R00575, EC 6.3.5.5). Catalysed by carbamoyl-phosphate synthase / aspartate carbamoyltransferase / dihydroorotase: 139407160, 139415164.
  2-Oxoglutaramate => 2-Oxoglutarate. 2-Oxoglutaramate + H2O <=> 2-Oxoglutarate + Ammonia (R00269, EC 3.5.1.3). Catalysed by omega-amidase: nit2 (139411778).
  L-Glutamine => D-Glucosamine 6-phosphate. L-Glutamine + D-Fructose 6-phosphate <=> L-Glutamate + D-Glucosamine 6-phosphate (R00768, EC 2.6.1.16). Catalysed by glutamine---fructose-6-phosphate transaminase (isomerizing): 139366154, 139387902, 139390121, 139391066, 139410900.
  L-Glutamine => 5-Phosphoribosylamine. 5-Phosphoribosylamine + Diphosphate + L-Glutamate <=> L-Glutamine + 5-Phospho-alpha-D-ribose 1-diphosphate + H2O (R01072, EC 2.4.2.14). Catalysed by amidophosphoribosyltransferase: ppat (139406710), 139409372.
  (S)-1-Pyrroline-5-carboxylate <=> L-Glutamate. (S)-1-Pyrroline-5-carboxylate + NAD+ + 2 H2O <=> L-Glutamate + NADH + H+ (R00707, EC 1.2.1.88). Catalysed by 1-pyrroline-5-carboxylate dehydrogenase: aldh4a1 (139371158), 139413455.
  (S)-1-Pyrroline-5-carboxylate <=> L-Glutamate. (S)-1-Pyrroline-5-carboxylate + NADP+ + 2 H2O <=> L-Glutamate + NADPH + H+ (R00708, EC 1.2.1.88). Catalysed by 1-pyrroline-5-carboxylate dehydrogenase: aldh4a1, 139413455.
  Citrate => beta-Citryl-L-glutamate. ATP + Citrate + L-Glutamate <=> ADP + Orthophosphate + beta-Citryl-L-glutamate (R10677, EC 6.3.1.17). Catalysed by beta-citrylglutamate/N-acetylaspartylglutamate synthase: 139368314, 139416442.
  L-Alanine <=> Pyruvate. L-Alanine + 2-Oxoglutarate <=> Pyruvate + L-Glutamate (R00258, EC 2.6.1.2). Catalysed by alanine transaminase: 139366720, 139376205, 139384381, 139386966, 139387130, 139387262, 139410246, 139411356, 139420236.
  L-Alanine => Pyruvate. L-Alanine + Glyoxylate <=> Pyruvate + Glycine (R00369, EC 2.6.1.44). Catalysed by alanine-glyoxylate transaminase / (R)-3-amino-2-methylpropionate-pyruvate transaminase: agxt2 (139422705); alanine-glyoxylate transaminase / serine-glyoxylate transaminase / serine-pyruvate transaminase: agxtb (139386556), agxta (139416606).
  2-Oxosuccinamate => Oxaloacetate. 2-Oxosuccinamate + H2O <=> Oxaloacetate + Ammonia (R00348, EC 3.5.1.3). Catalysed by omega-amidase: nit2.
  L-Aspartate <=> Oxaloacetate. L-Aspartate + 2-Oxoglutarate <=> Oxaloacetate + L-Glutamate (R00355, EC 2.6.1.1). Catalysed by aspartate aminotransferase, cytoplasmic: 139376905, 139381065, 139383876, got1l1 (139389963), 139424365; aspartate aminotransferase, mitochondrial: 139371612, 139384415, 139400381, 139411505.
  L-Aspartate => Oxaloacetate. L-Aspartate + H2O + Oxygen <=> Oxaloacetate + Ammonia + Hydrogen peroxide (R00357, EC 1.4.3.2). Catalysed by L-amino-acid oxidase: 139381449, 139382936, 139385562.
  D-Aspartate => Oxaloacetate. D-Aspartate + H2O + Oxygen <=> Oxaloacetate + Ammonia + Hydrogen peroxide (R00359, EC 1.4.3.1). Catalysed by D-aspartate oxidase: ddo (139383764).
  L-Asparagine => L-Aspartate. L-Asparagine + H2O <=> L-Aspartate + Ammonia (R00485, EC 3.5.1.1). Catalysed by L-asparaginase / beta-aspartyl-peptidase: 139381265, asrgl1 (139411524).
  L-Aspartate => N-Acetyl-L-aspartate. Acetyl-CoA + L-Aspartate <=> CoA + N-Acetyl-L-aspartate (R00487, EC 2.3.1.17). Catalysed by aspartate N-acetyltransferase: 139379405, 139402814, aspnat (139417128).
  N-Acetyl-L-aspartate => L-Aspartate. N-Acetyl-L-aspartate + H2O <=> Acetate + L-Aspartate (R00488, EC 3.5.1.15). Catalysed by aspartoacylase: aspa (139418253).
  L-Aspartate <=> L-Asparagine. ATP + L-Aspartate + L-Glutamine + H2O <=> AMP + Diphosphate + L-Asparagine + L-Glutamate (R00578, EC 6.3.5.4). Catalysed by asparagine synthase (glutamine-hydrolysing): 139373592, 139391636.
  L-Aspartate => N6-(1,2-Dicarboxyethyl)-AMP. GTP + IMP + L-Aspartate <=> GDP + Orthophosphate + N6-(1,2-Dicarboxyethyl)-AMP (R01135, EC 6.3.4.4). Catalysed by adenylosuccinate synthase: 139375264, adss2 (139376830), 139381346, 139383377, 139388688, 139407183, 139415182, 139418528.
  N6-(1,2-Dicarboxyethyl)-AMP => Fumarate. N6-(1,2-Dicarboxyethyl)-AMP <=> Fumarate + AMP (R01083, EC 4.3.2.2). Catalysed by adenylosuccinate lyase: 139364563, 139421050.
  L-Aspartate => N-Carbamoyl-L-aspartate. Carbamoyl phosphate + L-Aspartate <=> Orthophosphate + N-Carbamoyl-L-aspartate (R01397, EC 2.1.3.2). Catalysed by carbamoyl-phosphate synthase / aspartate carbamoyltransferase / dihydroorotase: 139407160, 139415164.
  L-Aspartate => N-(L-Arginino)succinate. ATP + L-Citrulline + L-Aspartate <=> AMP + Diphosphate + N-(L-Arginino)succinate (R01954, EC 6.3.4.5). Catalysed by argininosuccinate synthase: ass1 (139388343).
  N-(L-Arginino)succinate => Fumarate. N-(L-Arginino)succinate <=> Fumarate + L-Arginine (R01086, EC 4.3.2.1). Catalysed by argininosuccinate lyase: asl (139392619), 139400699.
  N-Acetyl-L-aspartate => N-Acetylaspartylglutamate. ATP + N-Acetyl-L-aspartate + L-Glutamate <=> ADP + Orthophosphate + N-Acetylaspartylglutamate (R10678, EC 6.3.2.41). Catalysed by beta-citrylglutamate/N-acetylaspartylglutamate synthase: 139368314, 139416442.

[Compounds on the reference map, across all species]
Ammonia; Pyruvate; L-Glutamate; 2-Oxoglutarate; Oxaloacetate; L-Alanine; Succinate; L-Aspartate; L-Glutamine; Fumarate; L-Asparagine; Citrate; Carbamoyl phosphate; Succinate semialdehyde; 4-Aminobutanoate; D-Glucosamine 6-phosphate; D-Aspartate; N-Carbamoyl-L-aspartate; 2-Oxoglutaramate; N-Acetyl-L-aspartate; 2-Oxosuccinamate; 5-Phosphoribosylamine; N-(L-Arginino)succinate; N6-(1,2-Dicarboxyethyl)-AMP; (S)-1-Pyrroline-5-carboxylate; N-Acetylaspartylglutamate; beta-Citryl-L-glutamate; N-Acetylaspartylglutamylglutamate

This pathway is Alanine, aspartate and glutamate metabolism - Oncorhynchus clarkii lewisi (westslope cutthroat trout).
KEGG pathway ocla00250
Class: Metabolism > Amino acid metabolism

[Modules complete in this genome]
  GABA (gamma-Aminobutyrate) shunt (M00027)

[Related pathways]
  Glycolysis / Gluconeogenesis; Citrate cycle (TCA cycle); Arginine biosynthesis; Purine metabolism; Pyrimidine metabolism; Glycine, serine and threonine metabolism; Arginine and proline metabolism; Histidine metabolism; beta-Alanine metabolism; D-Amino acid metabolism; Glutathione metabolism; Amino sugar and nucleotide sugar metabolism; Pyruvate metabolism; Glyoxylate and dicarboxylate metabolism; Butanoate metabolism; Nicotinate and nicotinamide metabolism; Pantothenate and CoA biosynthesis; Porphyrin metabolism; Nitrogen metabolism
